Organism: Corynebacterium kutscheri. Proteins placed by automatic annotation (unreviewed entries).

Sub-pathway: alpha-ribazole from 5,6-dimethylbenzimidazole
Step 1 of 2: nicotinate-nucleotide--dimethylbenzimidazole phosphoribosyltransferase (EC 2.4.2.21). Genes: cobT (UL82_07190, A0A0F6R110)
  5,6-dimethylbenzimidazole + nicotinate beta-D-ribonucleotide = alpha-ribazole 5'-phosphate + nicotinate + H(+) [RHEA:11196]

Pathway: alpha-ribazole biosynthesis (nucleoside biosynthesis) in Corynebacterium kutscheri.
